Oxidative phosphorylation - Paraconexibacter sp. AEG42_29
KEGG pathway parq00190
Organism: Paraconexibacter sp. AEG42_29 (Prokaryotes > Bacteria > Actinomycetota > Paraconexibacter)
Derived from the reference map by orthology, which does not show that the pathway is active here.
Only part of this genome's gene assignments is listed here.
Class: Metabolism > Energy metabolism

Reactions
* Succinate + Quinone => Fumarate + Hydroquinone. Quinone + Succinate <=> Hydroquinone + Fumarate (R02164, EC 1.3.5.1). Catalysed by succinate dehydrogenase flavoprotein subunit: sdhA (DSM112329_04389); succinate dehydrogenase cytochrome b subunit: sdhE (DSM112329_04391).
* Ubiquinone + NADH + H+ => Ubiquinol + NAD+. Ubiquinone + NADH + H+ + 4 H+ <=> Ubiquinol + NAD+ + 4 H+ (R11945, EC 7.1.1.2). Catalysed by NADH-quinone oxidoreductase subunit A: ndhC (DSM112329_00681); NADH-quinone oxidoreductase subunit B: ndhK (DSM112329_00680); NADH-quinone oxidoreductase subunit C: ndhJ (DSM112329_00679); NADH-quinone oxidoreductase subunit D: nqo4 (DSM112329_00678); NADH-quinone oxidoreductase subunit F: nuoF (DSM112329_00676); NADH-quinone oxidoreductase subunit G: sfrA (DSM112329_00675); NADH-quinone oxidoreductase subunit H: nuoH (DSM112329_00674); NADH-quinone oxidoreductase subunit I: nqo9 (DSM112329_00673); NADH-quinone oxidoreductase subunit J: DSM112329_00672; NADH-quinone oxidoreductase subunit L: nuoL (DSM112329_00670); NADH-quinone oxidoreductase subunit M: ndhD (DSM112329_00669); NADH-quinone oxidoreductase subunit N: ndhB (DSM112329_00668).

Other genes on the map
* ppk (DSM112329_01678): polyphosphate kinase [K00937; EC 2.7.4.1]
* atpB (DSM112329_01595): F-type H+-transporting ATPase subunit a [K02108]
* atpF (DSM112329_01597): F-type H+-transporting ATPase subunit b [K02109]
* atpH_1 (DSM112329_01596): F-type H+-transporting ATPase subunit c [K02110]
* atpA (DSM112329_01599): F-type H+/Na+-transporting ATPase subunit alpha [K02111; EC 7.1.2.2, 7.2.2.1]
* atpD (DSM112329_01601): F-type H+/Na+-transporting ATPase subunit beta [K02112; EC 7.1.2.2, 7.2.2.1]
* atpH_2 (DSM112329_01598): F-type H+-transporting ATPase subunit delta [K02113]
* atpC (DSM112329_01602): F-type H+-transporting ATPase subunit epsilon [K02114]
* atpG (DSM112329_01600): F-type H+-transporting ATPase subunit gamma [K02115]
* ctaB (DSM112329_03449): heme o synthase [K02257; EC 2.5.1.141]
* ctaA (DSM112329_04884): heme a synthase [K02259; EC 1.17.99.9]
* ctaD_1 (DSM112329_03448): cytochrome c oxidase subunit I [K02274; EC 7.1.1.9]
* ctaD_2 (DSM112329_03456): cytochrome c oxidase subunit I [K02274; EC 7.1.1.9]
* ctaC_1 (DSM112329_03447): cytochrome c oxidase subunit II [K02275; EC 7.1.1.9]
* ctaC_2 (DSM112329_03455): cytochrome c oxidase subunit II [K02275; EC 7.1.1.9]
* ctaE_3 (DSM112329_03458): cytochrome c oxidase subunit III [K02276; EC 7.1.1.9]
* petC_2 (DSM112329_05439): quinol---cytochrome c reductase iron-sulfur subunit, bacillus type [K03886; EC 7.1.1.8]
* petB (DSM112329_05438): quinol---cytochrome c reductase cytochrome b subunit, bacillus type [K03887; EC 7.1.1.8]
* petD (DSM112329_05437): quinol---cytochrome c reductase cytochrome c subunit, bacillus type [K03888; EC 7.1.1.8]
* DSM112329_03324: Cobalt-dependent inorganic pyrophosphatase [K15986; EC 3.6.1.1]

Modules complete in this genome
* NADH:quinone oxidoreductase, prokaryotes (M00144)
* Cytochrome bc1 complex respiratory unit (M00151)
* Cytochrome c oxidase, prokaryotes (M00155)
* F-type ATPase, prokaryotes and chloroplasts (M00157)
